Mitochondrial biogenesis

Organism: Caenorhabditis elegans
Source: Reactome R-CEL-1592230; GO: mitochondrion organization (GO:0007005)

Inferred computationally, by protein orthology, from the curated human pathway; names of forms and residue numbers follow that pathway's proteins.

PMID: 22265687, 19276888, 21757760, 15744310, 20533901, 22817841, 20933024, 19008463, 22146081, 19076454, 21629705, 21543634, 18430751, 19575678, 19262508, 19682549, 20649548

Part of: Organelle biogenesis and maintenance
Contains the pathways:
- Transcriptional activation of mitochondrial biogenesis
- Cristae formation

Participating genes (sub-pathways included) (16): F58F12.1, R04F11.2, R53.4, Y69A2AR.18, Y82E9BR.3, asb-1, asg-2, atp-1, atp-2, atp-3, atp-4, atp-5, atp-6, gdh-1, hpo-18, sir-2.2